Organism: Nocardioides luteus. Proteins placed by automatic annotation (unreviewed entries).

Sub-pathway: XMP from IMP
Step 1 of 1: IMP dehydrogenase (EC 1.1.1.205). Genes: guaB (UG56_009765, A0A1J4N6A8)
  IMP + NAD(+) + H2O = XMP + NADH + H(+) [RHEA:11708]

Pathway: XMP biosynthesis via de novo pathway (purine metabolism) in Nocardioides luteus.
